Organism: Triticum aestivum
Source: MapMan bin assignment (PLAZA 5.0)

Genes assigned to this bin (12):
- LOC123084698 (phosphoinositide phosphatase SAC2)
- LOC123093404 (phosphoinositide phosphatase SAC2)
- LOC123098680 (phosphoinositide phosphatase SAC2)
- LOC123128654 (phosphoinositide phosphatase SAC2)
- LOC123138553 (phosphoinositide phosphatase SAC2)
- LOC123145785 (phosphoinositide phosphatase SAC2)
- LOC123147179 (phosphoinositide phosphatase SAC3)
- LOC123147623 (phosphatidylinositol-3-phosphatase SAC1)
- LOC123155770 (phosphoinositide phosphatase SAC3)
- LOC123156880 (phosphatidylinositol-3-phosphatase SAC1)
- LOC123164176 (phosphatidylinositol-3-phosphatase SAC1)
- LOC123169862 (phosphoinositide phosphatase SAC3)

MapMan bin: Multi-process regulation > phosphatidylinositol and inositol phosphate system > degradation > SAC phosphoinositide phosphatase activities > SAC-group-I phosphoinositide 3,5-phosphatase
Identifier: 27.5.2.7.1
Parent bin: Multi-process regulation > phosphatidylinositol and inositol phosphate system > degradation > SAC phosphoinositide phosphatase activities
